Paraburkholderia_fungorum_MAG_04_testmultiplegenomes (TheMEMOLab/SalmonMicrobialGenomeAtlas_SMGA): Benzoate degradation
Organism: Paraburkholderia fungorum
8 reactions and 16 genes.
The model file names no subsystems; reactions are grouped by the subsystem or pathway that their identifiers have in BiGG, VMH, KEGG or MetaCyc, so a group may be only a fragment of its pathway.

1. Catechol oxygen 1 2 oxidoreductasedecyclizing, EC 1.13.11.1
   O2 + Catechol → 2 H+ + Cis,cis-Muconate  (cytosol)
   Genes: Paraburkholderia_fungorum_MAG_04__testmultiplegenomes.RAST.CDS.2408

2. 4 hydroxybenzoate NADPH oxygen oxidoreductase 3 hydroxylating, EC 1.14.13.2, 1.14.13.33
   H+ + O2 + NADPH + 4-Hydroxybenzoate → H2O + NADP+ + 34dhb  (cytosol)
   Genes: Paraburkholderia_fungorum_MAG_04__testmultiplegenomes.RAST.CDS.691

3. Protocatechuate oxygen 3 4 oxidoreductase decyclizing, EC 1.13.11.3
   O2 + 34dhb → 2 H+ + 3cmuc  (cytosol)
   Genes: Paraburkholderia_fungorum_MAG_04__testmultiplegenomes.RAST.CDS.9168 or Paraburkholderia_fungorum_MAG_04__testmultiplegenomes.RAST.CDS.9169

4. 2 Carboxy 2 5 dihydro 5 oxofuran 2 acetate lyase decyclizing, EC 5.5.1.2
   2c25dho ⇌ H+ + 3cmuc  (cytosol)
   Genes: Paraburkholderia_fungorum_MAG_04__testmultiplegenomes.RAST.CDS.5056

5. S 3 Hydroxybutanoyl CoA NADP plus oxidoreductase, EC 1.1.1.157
   H+ + NADPH + Acetoacetyl-CoA → NADP+ + (S)-3-Hydroxybutanoyl-CoA  (cytosol)
   Genes: Paraburkholderia_fungorum_MAG_04__testmultiplegenomes.RAST.CDS.5461

6. 4 Carboxymuconolactone carboxy lyase, EC 4.1.1.44
   H+ + 2c25dho → CO2 + 5-Oxo-4,5-dihydrofuran-2-acetate  (cytosol)
   Genes: Paraburkholderia_fungorum_MAG_04__testmultiplegenomes.RAST.CDS.1263 or Paraburkholderia_fungorum_MAG_04__testmultiplegenomes.RAST.CDS.5315 or Paraburkholderia_fungorum_MAG_04__testmultiplegenomes.RAST.CDS.5058 or Paraburkholderia_fungorum_MAG_04__testmultiplegenomes.RAST.CDS.6669

7. 4 carboxymethylbut 3 en 4 olide enol lactonohydrolase, EC 3.1.1.24
   H2O + 5-Oxo-4,5-dihydrofuran-2-acetate → H+ + 3-Oxoadipate  (cytosol)
   Genes: Paraburkholderia_fungorum_MAG_04__testmultiplegenomes.RAST.CDS.1701 or Paraburkholderia_fungorum_MAG_04__testmultiplegenomes.RAST.CDS.5057

8. Succinyl CoA 3 oxoadipate CoA transferase, EC 2.8.3.6
   5 H+ + Succinyl-CoA + 3-Oxoadipate ⇌ Succinate + 3-Oxoadipyl-CoA  (cytosol)
   Genes: Paraburkholderia_fungorum_MAG_04__testmultiplegenomes.RAST.CDS.1623 or Paraburkholderia_fungorum_MAG_04__testmultiplegenomes.RAST.CDS.1622 or Paraburkholderia_fungorum_MAG_04__testmultiplegenomes.RAST.CDS.5054 or Paraburkholderia_fungorum_MAG_04__testmultiplegenomes.RAST.CDS.5055